Aminoacyl-tRNA biosynthesis - Porcisia hertigi
KEGG pathway phet00970
Organism: Porcisia hertigi (Eukaryotes > Protists > Euglenozoa > Kinetoplasts)
Projected from a reference pathway through KEGG orthologs, so not all of it need apply to this organism.
Class: Genetic Information Processing > Translation

Reactions:
- L-Alanine => L-Alanyl-tRNA. ATP + L-Alanine + tRNA(Ala) <=> AMP + Diphosphate + L-Alanyl-tRNA (R03038, EC 6.1.1.7). Catalysed by alanyl-tRNA synthetase: JKF63_04474 (94290536), JKF63_06110 (94292138).
- L-Arginine => L-Arginyl-tRNA(Arg). ATP + L-Arginine + tRNA(Arg) <=> AMP + Diphosphate + L-Arginyl-tRNA(Arg) (R03646, EC 6.1.1.19). Catalysed by arginyl-tRNA synthetase: JKF63_03313 (94289394).
- L-Asparagine => L-Asparaginyl-tRNA(Asn). ATP + L-Asparagine + tRNA(Asn) <=> AMP + Diphosphate + L-Asparaginyl-tRNA(Asn) (R03648, EC 6.1.1.22). Catalysed by asparaginyl-tRNA synthetase: JKF63_01800 (94287923).
- L-Cysteine => L-Cysteinyl-tRNA(Cys). ATP + L-Cysteine + tRNA(Cys) <=> AMP + Diphosphate + L-Cysteinyl-tRNA(Cys) (R03650, EC 6.1.1.16). Catalysed by cysteinyl-tRNA synthetase: JKF63_07470 (94293484).
- L-Glutamine => Glutaminyl-tRNA. ATP + L-Glutamine + tRNA(Gln) <=> AMP + Diphosphate + Glutaminyl-tRNA (R03652, EC 6.1.1.18). Catalysed by glutaminyl-tRNA synthetase: JKF63_06174 (94292202).
- Glycine => Glycyl-tRNA(Gly). ATP + Glycine + tRNA(Gly) <=> AMP + Diphosphate + Glycyl-tRNA(Gly) (R03654, EC 6.1.1.14). Catalysed by glycyl-tRNA synthetase: JKF63_00396 (94286524).
- L-Histidine => L-Histidyl-tRNA(His). ATP + L-Histidine + tRNA(His) <=> AMP + Diphosphate + L-Histidyl-tRNA(His) (R03655, EC 6.1.1.21). Catalysed by histidyl-tRNA synthetase: JKF63_02860 (94288961).
- L-Isoleucine => L-Isoleucyl-tRNA(Ile). ATP + L-Isoleucine + tRNA(Ile) <=> AMP + Diphosphate + L-Isoleucyl-tRNA(Ile) (R03656, EC 6.1.1.5). Catalysed by isoleucyl-tRNA synthetase: JKF63_00839 (94286965).
- L-Leucine => L-Leucyl-tRNA. ATP + L-Leucine + tRNA(Leu) <=> AMP + Diphosphate + L-Leucyl-tRNA (R03657, EC 6.1.1.4). Catalysed by leucyl-tRNA synthetase: JKF63_06298 (94292325).
- L-Lysine => L-Lysyl-tRNA. ATP + L-Lysine + tRNA(Lys) <=> AMP + Diphosphate + L-Lysyl-tRNA (R03658, EC 6.1.1.6). Catalysed by lysyl-tRNA synthetase, class II: JKF63_02810 (94288911), JKF63_06065 (94292094).
- L-Methionine => L-Methionyl-tRNA. ATP + L-Methionine + tRNA(Met) <=> AMP + Diphosphate + L-Methionyl-tRNA (R03659, EC 6.1.1.10). Catalysed by methionyl-tRNA synthetase: JKF63_05057 (94291104).
- L-Methionyl-tRNA + 10-Formyltetrahydrofolate <=> Tetrahydrofolate + N-Formylmethionyl-tRNA (R03940, EC 2.1.2.9). Catalysed by methionyl-tRNA formyltransferase: JKF63_02586 (94288688).
- L-Phenylalanine => L-Phenylalanyl-tRNA(Phe). ATP + L-Phenylalanine + tRNA(Phe) <=> AMP + Diphosphate + L-Phenylalanyl-tRNA(Phe) (R03660, EC 6.1.1.20). Catalysed by phenylalanyl-tRNA synthetase alpha chain: JKF63_02448 (94288550); phenylalanyl-tRNA synthetase beta chain: JKF63_05814 (94291845).
- L-Proline => L-Prolyl-tRNA(Pro). ATP + L-Proline + tRNA(Pro) <=> AMP + Diphosphate + L-Prolyl-tRNA(Pro) (R03661, EC 6.1.1.15). Catalysed by prolyl-tRNA synthetase: JKF63_06606 (94292632).
- L-Serine => L-Seryl-tRNA(Ser). ATP + L-Serine + tRNA(Ser) <=> AMP + Diphosphate + L-Seryl-tRNA(Ser) (R03662, EC 6.1.1.11). Catalysed by seryl-tRNA synthetase: JKF63_06962 (94292986).
- L-Threonine => L-Threonyl-tRNA(Thr). ATP + L-Threonine + tRNA(Thr) <=> AMP + Diphosphate + L-Threonyl-tRNA(Thr) (R03663, EC 6.1.1.3). Catalysed by threonyl-tRNA synthetase: JKF63_01132 (94287258).
- L-Tryptophan => L-Tryptophanyl-tRNA(Trp). ATP + L-Tryptophan + tRNA(Trp) <=> AMP + Diphosphate + L-Tryptophanyl-tRNA(Trp) (R03664, EC 6.1.1.2). Catalysed by tryptophanyl-tRNA synthetase: JKF63_00671 (94286799), JKF63_04793 (94290844).
- L-Valine => L-Valyl-tRNA(Val). ATP + L-Valine + tRNA(Val) <=> AMP + Diphosphate + L-Valyl-tRNA(Val) (R03665, EC 6.1.1.9). Catalysed by valyl-tRNA synthetase: JKF63_03104 (94289202).
- L-Aspartate => L-Aspartyl-tRNA(Asp). tRNA(Asp) + L-Aspartate + ATP <=> L-Aspartyl-tRNA(Asp) + Diphosphate + AMP (R05577, EC 6.1.1.12). Catalysed by aspartyl-tRNA synthetase: JKF63_05077 (94291123); aspartyl-tRNA synthetase: JKF63_02843 (94288944).
- L-Glutamate => L-Glutamyl-tRNA(Glu). tRNA(Glu) + L-Glutamate + ATP <=> L-Glutamyl-tRNA(Glu) + Diphosphate + AMP (R05578, EC 6.1.1.17). Catalysed by glutamyl-tRNA synthetase: JKF63_03116 (94289214).
- L-Serine => L-Seryl-tRNA(Sec). ATP + L-Serine + tRNA(Sec) <=> AMP + Diphosphate + L-Seryl-tRNA(Sec) (R08218, EC 6.1.1.11). Catalysed by seryl-tRNA synthetase: JKF63_06962.
- O-Phosphoseryl-tRNA(Sec) => L-Selenocysteinyl-tRNA(Sec). O-Phosphoseryl-tRNA(Sec) + Selenophosphoric acid + H2O <=> L-Selenocysteinyl-tRNA(Sec) + 2 Orthophosphate (R08224, EC 2.9.1.2). Catalysed by O-phospho-L-seryl-tRNASec:L-selenocysteinyl-tRNA synthase: JKF63_06877 (94292902).
